Pathway: O-Antigen nucleotide sugar biosynthesis - Streptomyces drozdowiczii
KEGG pathway sdrz00541
Organism: Streptomyces drozdowiczii (Prokaryotes > Bacteria > Actinomycetota > Streptomyces)
The steps and any description are KEGG's general ones. This genome's genes are matched to them by orthology.
Class: Metabolism > Glycan biosynthesis and metabolism

dTDP-L-Rha biosynthesis, Glc-1P => dTDP-L-Rha (module M00793, complete in this genome)
1. D-Glucose 1-phosphate => dTDP-glucose. dTTP + D-Glucose 1-phosphate <=> Diphosphate + dTDP-glucose (R02328, EC 2.7.7.24). Catalysed by glucose-1-phosphate thymidylyltransferase: NEH16_21495, NEH16_32070.
2. dTDP-glucose => dTDP-4-oxo-6-deoxy-D-glucose. dTDP-glucose <=> dTDP-4-oxo-6-deoxy-D-glucose + H2O (R06513, EC 4.2.1.46). Catalysed by dTDP-glucose 4,6-dehydratase: NEH16_01960, NEH16_06905, rfbB (NEH16_21500).
3. dTDP-4-oxo-6-deoxy-D-glucose <=> dTDP-4-dehydro-beta-L-rhamnose (R06514, EC 5.1.3.13). Catalysed by dTDP-4-dehydrorhamnose 3,5-epimerase: NEH16_21510.
4. dTDP-4-dehydro-beta-L-rhamnose => dTDP-L-rhamnose. dTDP-L-rhamnose + NADP+ <=> dTDP-4-dehydro-beta-L-rhamnose + NADPH + H+ (R02777, EC 1.1.1.133). Catalysed by dTDP-4-dehydrorhamnose reductase: rfbD (NEH16_21505).

GDP-L-Fuc biosynthesis, GDP-Man => GDP-L-Fuc (module M01016, complete in this genome)
1. GDP-mannose => GDP-4-dehydro-6-deoxy-D-mannose. GDP-mannose <=> GDP-4-dehydro-6-deoxy-D-mannose + H2O (R00888, EC 4.2.1.47). Catalysed by GDPmannose 4,6-dehydratase: gmd (NEH16_28975).
2. GDP-4-dehydro-6-deoxy-D-mannose => GDP-L-fucose. GDP-L-fucose + NADP+ <=> GDP-4-dehydro-6-deoxy-D-mannose + NADPH + H+ (R05692, EC 1.1.1.271). Catalysed by GDP-L-fucose synthase: NEH16_28980.

GDP-DDmanHep biosynthesis, sedoheptulose-7P => GDP-DDmanHep (module M01028, partly present)
1. Sedoheptulose 7-phosphate <=> D-glycero-alpha-D-manno-Heptose 7-phosphate (R09769, EC 5.3.1.28). Catalysed by D-sedoheptulose 7-phosphate isomerase: NEH16_01925, NEH16_30690.
2. D-glycero-alpha-D-manno-Heptose 7-phosphate => D-glycero-alpha-D-manno-Heptose 1,7-bisphosphate. Reaction R09770. No gene is listed for this step.
3. D-glycero-alpha-D-manno-Heptose 1,7-bisphosphate => D-glycero-alpha-D-manno-Heptose 1-phosphate. D-glycero-alpha-D-manno-Heptose 1,7-bisphosphate + H2O <=> D-glycero-alpha-D-manno-Heptose 1-phosphate + Orthophosphate (R09771, EC 3.1.3.83). Catalysed by D-glycero-D-manno-heptose 1,7-bisphosphate phosphatase: NEH16_01945.
4. D-glycero-alpha-D-manno-Heptose 1-phosphate => GDP-D-glycero-alpha-D-manno-heptose. Reaction R09772. No gene is listed for this step.

Further reactions
UDP-glucose => UDP-glucuronate. UDP-glucose + H2O + 2 NAD+ <=> UDP-glucuronate + 2 NADH + 2 H+ (R00286, EC 1.1.1.22). Catalysed by UDPglucose 6-dehydrogenase: NEH16_19395.
N-Acetyl-D-mannosamine 6-phosphate <=> N-Acetylneuraminate 9-phosphate. N-Acetylneuraminate 9-phosphate + Orthophosphate <=> N-Acetyl-D-mannosamine 6-phosphate + Phosphoenolpyruvate + H2O (R04435, EC 2.5.1.56). Catalysed by N-acetylneuraminate synthase: NEH16_11885.
Sedoheptulose 7-phosphate <=> D-glycero-beta-D-manno-Heptose 7-phosphate (R05645, EC 5.3.1.28). Catalysed by D-sedoheptulose 7-phosphate isomerase: NEH16_01925, NEH16_30690.
D-glycero-beta-D-manno-Heptose 1,7-bisphosphate => D-glycero-beta-D-manno-Heptose 1-phosphate. D-glycero-beta-D-manno-Heptose 1,7-bisphosphate + H2O <=> D-glycero-beta-D-manno-Heptose 1-phosphate + Orthophosphate (R05647, EC 3.1.3.82). Catalysed by D-glycero-D-manno-heptose 1,7-bisphosphate phosphatase: NEH16_01945.
UDP-N-acetyl-alpha-D-glucosamine => UDP-N-acetyl-2-amino-2-deoxy-D-glucuronate. UDP-N-acetyl-alpha-D-glucosamine + 2 NAD+ + H2O <=> UDP-N-acetyl-2-amino-2-deoxy-D-glucuronate + 2 NADH + 2 H+ (R00421, EC 1.1.1.136). Catalysed by UDP-N-acetyl-D-glucosamine dehydrogenase: NEH16_12265.
N-Acetyl-D-mannosamine => N-Acetylneuraminate. N-Acetylneuraminate + Orthophosphate <=> N-Acetyl-D-mannosamine + Phosphoenolpyruvate + H2O (R01804, EC 2.5.1.56). Catalysed by N-acetylneuraminate synthase: NEH16_11885.
D-Mannose 1-phosphate <=> GDP-mannose. GTP + D-Mannose 1-phosphate <=> Diphosphate + GDP-mannose (R00885, EC 2.7.7.13). Catalysed by mannose-1-phosphate guanylyltransferase: NEH16_19500; mannose-1-phosphate guanylyltransferase / phosphomannomutase: NEH16_27140.
D-Glucose 1-phosphate <=> UDP-glucose. UTP + D-Glucose 1-phosphate <=> Diphosphate + UDP-glucose (R00289, EC 2.7.7.9). Catalysed by UTP--glucose-1-phosphate uridylyltransferase: galU (NEH16_21455).

Modules complete in this genome
dTDP-L-Rha biosynthesis, Glc-1P => dTDP-L-Rha (M00793)
GDP-L-Fuc biosynthesis, GDP-Man => GDP-L-Fuc (M01016)
